MapMan bin: Protein biosynthesis > translation elongation > eEF2 mRNA-translocation factor activity > regulatory eEF2 diphthamide-modification > diphthamide synthetase (DPH6)
Species: Elaeis guineensis
Database: MapMan bin assignment (PLAZA 5.0)
Identifier: 17.5.2.2.6
Parent bin: Protein biosynthesis > translation elongation > eEF2 mRNA-translocation factor activity > regulatory eEF2 diphthamide-modification

Genes assigned to this bin (1):
- p5.00_sc00076_p0041
